MapMan bin: Cell wall organisation > cellulose > cellulose synthase complex (CSC) > CSC trafficking
Species: Manihot esculenta
Database: MapMan bin assignment (MapMan store resource 540)
Identifier: 21.1.1.3
Parent bin: Cell wall organisation > cellulose > cellulose synthase complex (CSC)
Child terms with annotated genes: Cell wall organisation > cellulose > cellulose synthase complex (CSC) > CSC trafficking > regulatory protein (SHOU4) (3); Cell wall organisation > cellulose > cellulose synthase complex (CSC) > CSC trafficking > regulatory protein (PATROL1) (1); Cell wall organisation > cellulose > cellulose synthase complex (CSC) > CSC trafficking > G-protein-coupled receptor-like regulator (7TM) (3)

Cell wall organisation > cellulose > cellulose synthase complex (CSC) > CSC trafficking > regulatory protein (SHOU4) (3):
LOC110617599, LOC110600033, LOC110616888

Cell wall organisation > cellulose > cellulose synthase complex (CSC) > CSC trafficking > regulatory protein (PATROL1) (1):
LOC110613154

Cell wall organisation > cellulose > cellulose synthase complex (CSC) > CSC trafficking > G-protein-coupled receptor-like regulator (7TM) (3):
- LOC110609316 (protein CANDIDATE G-PROTEIN COUPLED RECEPTOR 7)
- LOC110622073 (protein CANDIDATE G-PROTEIN COUPLED RECEPTOR 7)
- LOC110622622 (protein CANDIDATE G-PROTEIN COUPLED RECEPTOR 7)
